Pathway: Glycerophospholipid metabolism - Rhizobium tropici
KEGG pathway rtr00564
Organism: Rhizobium tropici (Prokaryotes > Bacteria > Alphaproteobacteria > Rhizobium)
Genes are placed on KEGG's reference pathway by orthology. The organism may not use every step.
Class: Metabolism > Lipid metabolism

Phosphatidylcholine (PC) biosynthesis, PE => PC (module M00091, complete in this genome)
(1) Phosphatidylethanolamine => Phosphatidyl-N-methylethanolamine. S-Adenosyl-L-methionine + Phosphatidylethanolamine <=> S-Adenosyl-L-homocysteine + Phosphatidyl-N-methylethanolamine (R02056, EC 2.1.1.17). Catalysed by phosphatidylethanolamine/phosphatidyl-N-methylethanolamine N-methyltransferase: pmtA (RTCIAT899_CH01960), pmtXch (RTCIAT899_CH02655), pmtXb (RTCIAT899_PB02745), pmtXc (RTCIAT899_PC07465).
(2) Phosphatidyl-N-methylethanolamine => Phosphatidyl-N-dimethylethanolamine. S-Adenosyl-L-methionine + Phosphatidyl-N-methylethanolamine <=> S-Adenosyl-L-homocysteine + Phosphatidyl-N-dimethylethanolamine (R03424, EC 2.1.1.71). Catalysed by phosphatidylethanolamine/phosphatidyl-N-methylethanolamine N-methyltransferase: pmtA, pmtXch, pmtXb, pmtXc.
(3) Phosphatidyl-N-dimethylethanolamine => Phosphatidylcholine. S-Adenosyl-L-methionine + Phosphatidyl-N-dimethylethanolamine <=> S-Adenosyl-L-homocysteine + Phosphatidylcholine (R01320, EC 2.1.1.71). Catalysed by phosphatidylethanolamine/phosphatidyl-N-methylethanolamine N-methyltransferase: pmtA, pmtXch, pmtXb, pmtXc.

Phosphatidylethanolamine (PE) biosynthesis, PA => PS => PE (module M00093, complete in this genome)
(1) Phosphatidate => CDP-diacylglycerol. CTP + Phosphatidate <=> Diphosphate + CDP-diacylglycerol (R01799, EC 2.7.7.41). Catalysed by phosphatidate cytidylyltransferase: cdsA1 (RTCIAT899_CH08515), cdsA2 (RTCIAT899_CH14535).
(2) CDP-diacylglycerol => Phosphatidylserine. CDP-diacylglycerol + L-Serine <=> CMP + Phosphatidylserine (R01800, EC 2.7.8.8). Catalysed by CDP-diacylglycerol---serine O-phosphatidyltransferase: pss (RTCIAT899_CH05930).
(3) Phosphatidylserine => Phosphatidylethanolamine. Phosphatidylserine <=> Phosphatidylethanolamine + CO2 (R02055, EC 4.1.1.65). Catalysed by phosphatidylserine decarboxylase: psd (RTCIAT899_CH05935).

Further reactions
- 1,2-Diacyl-sn-glycerol => Phosphatidate. ATP + 1,2-Diacyl-sn-glycerol <=> ADP + Phosphatidate (R02240, EC 2.7.1.107). Catalysed by diacylglycerol kinase (ATP): RTCIAT899_CH10360.
- 1,2-Diacyl-sn-glycerol => Diacylglycerylhomoserine. 1,2-Diacyl-sn-glycerol + S-Adenosyl-L-methionine <=> Diacylglycerylhomoserine + 5'-Methylthioadenosine (R09072). Catalysed by S-adenosylmethionine-diacylglycerol 3-amino-3-carboxypropyl transferase: RTCIAT899_CH11455.
- Diacylglycerylhomoserine => Diacylglyceryl-N,N,N-trimethylhomoserine. Diacylglycerylhomoserine + 3 S-Adenosyl-L-methionine <=> Diacylglyceryl-N,N,N-trimethylhomoserine + 3 S-Adenosyl-L-homocysteine (R09073). Catalysed by S-adenosylmethionine-diacylgycerolhomoserine-N-methlytransferase: RTCIAT899_CH11460.
- Phosphatidylcholine => Choline phosphate + 1,2-Diacyl-sn-glycerol. Phosphatidylcholine + H2O <=> 1,2-Diacyl-sn-glycerol + Choline phosphate (R01312, EC 3.1.4.3). Catalysed by phospholipase C: RTCIAT899_CH15445.
- sn-Glycero-3-phosphocholine => sn-Glycerol 3-phosphate + Choline. sn-Glycero-3-phosphocholine + H2O <=> Choline + sn-Glycerol 3-phosphate (R01030, EC 3.1.4.46). Catalysed by glycerophosphoryl diester phosphodiesterase: RTCIAT899_PC05525, RTCIAT899_PC08870.
- sn-Glycerol 3-phosphate <=> Glycerone phosphate. sn-Glycerol 3-phosphate + NAD+ <=> Glycerone phosphate + NADH + H+ (R00842, EC 1.1.1.94). Catalysed by glycerol-3-phosphate dehydrogenase (NAD(P)+): RTCIAT899_CH16905.
- 1-Acyl-sn-glycerol 3-phosphate => Phosphatidate. Phosphatidate + CoA <=> 1-Acyl-sn-glycerol 3-phosphate + Acyl-CoA (R02241, EC 2.3.1.51). Catalysed by 1-acyl-sn-glycerol-3-phosphate acyltransferase: plsC (RTCIAT899_CH16410).
- sn-Glycerol 3-phosphate <=> Glycerone phosphate. sn-Glycerol 3-phosphate + NADP+ <=> Glycerone phosphate + NADPH + H+ (R00844, EC 1.1.1.94). Catalysed by glycerol-3-phosphate dehydrogenase (NAD(P)+): RTCIAT899_CH16905.
- sn-Glycerol 3-phosphate <=> Glycerone phosphate. sn-Glycerol 3-phosphate + FAD <=> Glycerone phosphate + FADH2 (R00848, EC 1.1.5.3). Catalysed by glycerol-3-phosphate dehydrogenase: RTCIAT899_CH16680, RTCIAT899_PC00415, RTCIAT899_PC05610.
- sn-Glycerol 3-phosphate => 1-Acyl-sn-glycerol 3-phosphate. Acyl phosphate + sn-Glycerol 3-phosphate <=> 1-Acyl-sn-glycerol 3-phosphate + Orthophosphate (R12241, EC 2.3.1.275). Catalysed by acyl phosphate:glycerol-3-phosphate acyltransferase: plsY (RTCIAT899_CH07110).
- Phosphatidylethanolamine => Ethanolamine phosphate + 1,2-Diacyl-sn-glycerol. Phosphatidylethanolamine + H2O <=> 1,2-Diacyl-sn-glycerol + Ethanolamine phosphate (R02052, EC 3.1.4.3). Catalysed by phospholipase C: RTCIAT899_CH15445.
- sn-Glycero-3-phosphoethanolamine => Ethanolamine + sn-Glycerol 3-phosphate. sn-Glycero-3-phosphoethanolamine + H2O <=> Ethanolamine + sn-Glycerol 3-phosphate (R01470, EC 3.1.4.46). Catalysed by glycerophosphoryl diester phosphodiesterase: RTCIAT899_PC05525, RTCIAT899_PC08870.
- 2-Acyl-sn-glycero-3-phosphoethanolamine => Phosphatidylethanolamine. Acyl-[acyl-carrier protein] + 2-Acyl-sn-glycero-3-phosphoethanolamine <=> Acyl-carrier protein + Phosphatidylethanolamine (R04864, EC 2.3.1.40). Catalysed by acyl-[acyl-carrier-protein]-phospholipid O-acyltransferase / long-chain-fatty-acid--[acyl-carrier-protein] ligase: RTCIAT899_PC06830.
- CDP-diacylglycerol => Phosphatidate. CDP-diacylglycerol + H2O <=> CMP + Phosphatidate (R01797, EC 3.6.1.26). Catalysed by CDP-diacylglycerol pyrophosphatase: RTCIAT899_CH11295, cdh (RTCIAT899_PC07550).
- CDP-diacylglycerol => Phosphatidylglycerophosphate. CDP-diacylglycerol + sn-Glycerol 3-phosphate <=> CMP + Phosphatidylglycerophosphate (R01801, EC 2.7.8.5). Catalysed by CDP-diacylglycerol---glycerol-3-phosphate 3-phosphatidyltransferase: pgsA (RTCIAT899_CH06285).
- Phosphatidylglycerol => 1,2-Diacyl-sn-glycerol + 1,2-Diacyl-sn-glycerol. Phosphatidylglycerol + H2O <=> 1,2-Diacyl-sn-glycerol + sn-Glycerol 3-phosphate (R02027, EC 3.1.4.3). Catalysed by phospholipase C: RTCIAT899_CH15445.
- Phosphatidylglycerol => Cardiolipin. 2 Phosphatidylglycerol <=> Cardiolipin + Glycerol (R07390, EC 2.7.8.-). Catalysed by cardiolipin synthase A/B: cls (RTCIAT899_PC04100).
- CDP-diacylglycerol => Phosphatidylcholine. CDP-diacylglycerol + Choline <=> CMP + Phosphatidylcholine (R05794, EC 2.7.8.24). Catalysed by phosphatidylcholine synthase: pcs (RTCIAT899_CH08795).

Other genes on the map
- RTCIAT899_CH15205: lysophospholipase L2 protein [K01048; EC 3.1.1.5]

Modules complete in this genome
- Phosphatidylcholine (PC) biosynthesis, PE => PC (M00091)
- Phosphatidylethanolamine (PE) biosynthesis, PA => PS => PE (M00093)
